Organism: Zea mays
Source: MapMan bin assignment (MapMan store resource 537)

Methylcytosine-specific glycosylase (4):
LOC109939959, LOC100280151, LOC100382817, LOC103630409

Complex (4):
- LOC100304269 (uncharacterized LOC100304269)
- LOC103645921 (uncharacterized LOC103645921)
- LOC103642225 (Increased DNA methylation 1)
- LOC100191872 (uncharacterized LOC100191872)

Regulatory factor (1):
- LOC100273822 (putative C3HC zinc finger-like family protein)

MapMan bin: Chromatin organisation > DNA methylation > ROS1-mediated DNA demethylation
Identifier: 12.5.3
Parent bin: Chromatin organisation > DNA methylation
Child terms with annotated genes: Chromatin organisation > DNA methylation > ROS1-mediated DNA demethylation > methylcytosine-specific DNA glycosylase (ROS1) (4); Chromatin organisation > DNA methylation > ROS1-mediated DNA demethylation > ROS1-recruitment complex (4); Chromatin organisation > DNA methylation > ROS1-mediated DNA demethylation > regulatory factor (MEM1) (1)
